# Cell cycle organisation > DNA replication > preinitiation > DNA topoisomerase (TOP1)

Organism: Durio zibethinus
Source: MapMan bin assignment (PLAZA 5.0)

Genes assigned to this bin (3):
- Duzib170G0878
- Duzib268G1883
- Duzib213G0778

Identifier: 13.2.1.5
Parent bin: Cell cycle organisation > DNA replication > preinitiation
